Target: VAMP8
Organism: Homo sapiens
Evidence: text mining, prediction, high-throughput screens or automatic expansion of pathway diagrams; not curated as such by hand
Identifier: Q9BV40
Protein name: Vesicle-associated membrane protein 8

Text-mined or predicted regulation:
- MTOR (Serine/threonine-protein kinase mTOR) acts on VAMP8 [Sparser; PMID 35174767]
- Transcription factors without a cited paper, each regulates transcription of VAMP8: CEBPA, SPI1, TFAP2C [ARACNe-GTEx, PAZAR, DoRothEA confidence D]; GATA3, PRDM14, ZNF263 [PAZAR, DoRothEA confidence D]
- Phosphorylation at Thr48 by MTOR [Sparser; PMID 35174767]